Pathway: Pentose and glucuronate interconversions - Enterococcus hirae
KEGG pathway ehr00040
Organism: Enterococcus hirae (Prokaryotes > Bacteria > Bacilli > Enterococcus)
Genes are placed on KEGG's reference pathway by orthology. The organism may not use every step.
Class: Metabolism > Carbohydrate metabolism

Reactions
UDP-glucose <=> UDP-glucuronate. UDP-glucose + H2O + 2 NAD+ <=> UDP-glucuronate + 2 NADH + 2 H+ (R00286, EC 1.1.1.22). Catalysed by UDPglucose 6-dehydrogenase: EHR_03730, EHR_08935.
Xylitol <=> D-Xylulose. Xylitol + NAD+ <=> D-Xylulose + NADH + H+ (R01896, EC 1.1.1.14). Catalysed by L-iditol 2-dehydrogenase: EHR_13920.
D-Glucose 1-phosphate => UDP-glucose. UTP + D-Glucose 1-phosphate <=> Diphosphate + UDP-glucose (R00289, EC 2.7.7.9). Catalysed by UTP--glucose-1-phosphate uridylyltransferase: EHR_07475, EHR_08705.
3-Dehydro-L-gulonate 6-phosphate => L-Xylulose 5-phosphate. 3-Dehydro-L-gulonate 6-phosphate + H+ <=> L-Xylulose 5-phosphate + CO2 (R07125, EC 4.1.1.85). Catalysed by 3-dehydro-L-gulonate-6-phosphate decarboxylase: ulaD (EHR_13085).
L-Xylulose <=> L-Xylulose 1-phosphate. ATP + L-Xylulose <=> ADP + L-Xylulose 1-phosphate (R01902, EC 2.7.1.5). Catalysed by rhamnulokinase: EHR_02415.
D-Ribulose 5-phosphate <=> D-Xylulose 5-phosphate (R01529, EC 5.1.3.1). Catalysed by ribulose-phosphate 3-epimerase: EHR_05710.
D-Arabinose <=> D-Ribulose (R01577, EC 5.3.1.3). Catalysed by L-fucose/D-arabinose isomerase: fucI (EHR_02425).
D-Ribulose 1-phosphate <=> Glycerone phosphate + Glycolaldehyde (R12696, EC 4.1.2.17). Catalysed by L-fuculose-phosphate aldolase: EHR_02430.
L-Ribulose 5-phosphate <=> L-Xylulose 5-phosphate (R03244, EC 5.1.3.22). Catalysed by L-ribulose-5-phosphate 3-epimerase: EHR_13075, EHR_13080.
L-Ribulose 5-phosphate <=> D-Xylulose 5-phosphate (R05850, EC 5.1.3.4). Catalysed by L-ribulose-5-phosphate 4-epimerase: EHR_13070.
